One subsystem of 2755382.3 (emmamglass/ProbioticsAndWomensHealth), a genome-scale metabolic model of Nocardia huaxiensis: 18 reactions and 35 genes.
The model file names no subsystems; reactions are grouped by the subsystem or pathway that their identifiers have in BiGG, VMH, KEGG or MetaCyc, so a group may be only a fragment of its pathway.
Identifiers like vbr:A6E01_16510 are KEGG genes, often of other species, which seem to stand in for this genome's matching genes.

- Pretyrosine + H+ -> H2O + CO2 + L-Phenylalanine in the cytosol. L-Arogenate hydro-lyase (decarboxylating) (EC 4.2.1.51, 4.2.1.91), encoded by vbr:A6E01_16510 or nod:FOH10_31010 or phh:AFB00_25825 or mdx:BTO20_16995 or prag:EKN56_17810 or msm:MSMEG_3442 or bbay:A4V04_08065 or psea:WY02_02700 or aoz:HUE56_17770.
- Shikimate + NADP <-> 3-Dehydroshikimate + NADPH + H+ in the cytosol. Shikimate 5-Dehydrogenase (EC 1.1.1.25, 1.1.1.282), encoded by msu:MS0133 or nod:FOH10_17415.
- 5-Dehydroquinate <-> H2O + 3-Dehydroshikimate in the cytosol. 3-DEHYDROQUINATE-DEHYDRATASE-RXN (EC 4.2.1.10), encoded by nsr:NS506_01013.
- H2O + Phosphoenolpyruvate + D-Erythrose4-phosphate -> Phosphate + DAHP in the cytosol. Dahpsyn-Rxn.N (EC 2.5.1.54, 4.1.2.15), encoded by sacg:FDZ84_20980 or nod:FOH10_27885 or nsr:NS506_03330.
- DAHP -> 5-Dehydroquinate + Phosphate in the cytosol. 3-Dehydroquinate-Synthase-Rxn.D (EC 4.2.3.4), encoded by nsr:NS506_04077 or nsr:NS506_04078 or nsr:NS506_04444.
- ATP + Shikimate <-> 3-phosphoshikimate + ADP + H+ in the cytosol. ATP:shikimate 3-phosphotransferase (EC 2.7.1.71), encoded by nsr:NS506_04078.
- Phosphoenolpyruvate + 3-phosphoshikimate -> Phosphate + 5-O--1-Carboxyvinyl-3-phosphoshikimate in the cytosol. 3-Phosphoshikimate 1-Carboxyvinyltransferase (EC 2.5.1.19), encoded by nod:FOH10_03775.
- 5-O--1-Carboxyvinyl-3-phosphoshikimate -> Phosphate + Chorismate in the cytosol. Chorismate Synthase (EC 4.2.3.5), encoded by brv:CFK39_00005 or nod:FOH10_17395.
- L-Glutamine + Chorismate -> Anthranilate + Pyruvate + L-Glutamate + H+ in the cytosol. ANS (EC 4.1.3.27), encoded by nod:FOH10_08925 or sen:SACE_5354.
- Anthranilate + PRPP -> N-5-phosphoribosyl-anthranilate + PPi + H+ in the cytosol. ANPRT (EC 2.4.2.18), encoded by daa:AKL17_1428 or sat:SYN_02590 or nsr:NS506_03306.
- N-5-phosphoribosyl-anthranilate <-> 1-(2-carboxyphenylamino)-1-deoxyribulose 5-phosphate in the cytosol. Pra Isomerase (EC 5.3.1.24), encoded by nod:FOH10_24230.
- 1-(2-carboxyphenylamino)-1-deoxyribulose 5-phosphate + H+ -> H2O + CO2 + Indoleglycerol phosphate in the cytosol. 1-(2-Carboxyphenylamino)-1-deoxy-D-ribulose-5-phosphate (EC 4.1.1.48), encoded by nod:FOH10_08935.
- Indoleglycerol phosphate <-> Glyceraldehyde3-phosphate + indol in the cytosol. (1S,2R)-1-C-(Indol-3-Yl)Glycerol 3-Phosphate D-Glyceraldehyde-3-Phosphate-Lyase (EC 4.1.2.8, 4.2.1.20), encoded by scx:AS200_32730 or nod:FOH10_18120 or nsr:NS506_03514 or nsr:NS506_03515.
- L-Serine + indol -> L-Tryptophan + H2O in the cytosol. L-Serine hydro-lyase (adding indoleglycerol-phosphate) (EC 4.2.1.122, 4.2.1.20), encoded by scx:AS200_32730 or nod:FOH10_18120 or nsr:NS506_03514 or nsr:NS506_03515.
- NH3 + Chorismate -> H2O + Pyruvate + H+ + Anthranilate in the cytosol. Chorismate Pyruvate-Lyase (Amino-Accepting; Anthranilate-Forming) (EC 4.1.3.27), encoded by nod:FOH10_08925 or sen:SACE_5354.
- Chorismate -> Prephenate in the cytosol. Chorismate Mutase (EC 5.4.99.5), encoded by nod:FOH10_01090.
- Prephenate + H+ -> H2O + CO2 + Phenylpyruvate in the cytosol. Prephenate Dehydratase (EC 4.2.1.51, 4.2.1.91), encoded by vbr:A6E01_16510 or nod:FOH10_31010 or phh:AFB00_25825 or mdx:BTO20_16995 or prag:EKN56_17810 or msm:MSMEG_3442 or bbay:A4V04_08065 or psea:WY02_02700 or aoz:HUE56_17770.
- NAD + Prephenate -> NADH + CO2 + p-hydroxyphenylpyruvate in the cytosol. Prephenate Dehydrogenase (EC 1.3.1.12), encoded by nsr:NS506_00864 or spav:Spa2297_26600.

Genes: vbr:A6E01_16510, nod:FOH10_31010, phh:AFB00_25825, mdx:BTO20_16995, prag:EKN56_17810, msm:MSMEG_3442, bbay:A4V04_08065, psea:WY02_02700, aoz:HUE56_17770, scx:AS200_32730, nod:FOH10_18120, nsr:NS506_03514, nsr:NS506_03515, nod:FOH10_08925, sen:SACE_5354, nsr:NS506_04077, nsr:NS506_04078, nsr:NS506_04444, msu:MS0133, nod:FOH10_17415, daa:AKL17_1428, sat:SYN_02590, nsr:NS506_03306, sacg:FDZ84_20980, nod:FOH10_27885, nsr:NS506_03330, nod:FOH10_08935, nsr:NS506_01013, brv:CFK39_00005, nod:FOH10_17395, nod:FOH10_24230, nod:FOH10_03775, nsr:NS506_00864, spav:Spa2297_26600, nod:FOH10_01090

Subsystem: Phenylalanine, tyrosine and tryptophan biosynthesis